Membrane Metabolism in Couchioplanes caeruleus subsp caeruleus DSM 43634
Subsystem of EMBL GEMs Couchioplanes caeruleus subsp caeruleus DSM 43634, a genome-scale metabolic model of Couchioplanes caeruleus subsp caeruleus DSM 43634. It holds 12 reactions and 6 genes.
The model file names no subsystems; reactions are grouped by the subsystem or pathway that their identifiers have in BiGG, VMH, KEGG or MetaCyc, so a group may be only a fragment of its pathway.

1. FASm220
   3 H+ + (S)-Methylmalonyl-CoA + 2 Nicotinamide adenine dinucleotide phosphate - reduced + Arachidic acid => CO2 + Coenzyme A + H2O + 2 Nicotinamide adenine dinucleotide phosphate + Methyl behenic acid  (cytosol)
   Genes: WP_084556036.1

2. FASm240
   3 H+ + (S)-Methylmalonyl-CoA + 2 Nicotinamide adenine dinucleotide phosphate - reduced + Methyl behenic acid => CO2 + Coenzyme A + H2O + 2 Nicotinamide adenine dinucleotide phosphate + Dimethyl lignoceric acid  (cytosol)
   Genes: WP_084556036.1

3. FASm260
   3 H+ + (S)-Methylmalonyl-CoA + 2 Nicotinamide adenine dinucleotide phosphate - reduced + Dimethyl lignoceric acid => CO2 + Coenzyme A + H2O + 2 Nicotinamide adenine dinucleotide phosphate + Tri-methyl hexacosanoate  (cytosol)
   Genes: WP_084556036.1

4. FASm280
   3 H+ + (S)-Methylmalonyl-CoA + 2 Nicotinamide adenine dinucleotide phosphate - reduced + Tri-methyl hexacosanoate => CO2 + Coenzyme A + H2O + 2 Nicotinamide adenine dinucleotide phosphate + Tetra-methyl octacosanoate  (cytosol)
   Genes: WP_084556036.1

5. PDIMAS
   2 H+ + 2 Tetra-methyl octacosanoate + Phthiocerol A => 2 H2O + Phthiocerol dimycocerosate A (Mtb)  (cytosol)

6. ARACHTA
   Acyl carrier protein + Arachidyl coenzyme A <=> Coenzyme A + Eicosanoyl-ACP (n-C20:0)  (cytosol)

7. PREPTHS
   14 H+ + 2 Malonyl-CoA + 2 (S)-Methylmalonyl-CoA + 10 Nicotinamide adenine dinucleotide phosphate - reduced + Eicosanoyl-ACP (n-C20:0) => 2 CO2 + 4 Coenzyme A + 5 H2O + 10 Nicotinamide adenine dinucleotide phosphate + Phthiocerol precursor bound ACP  (cytosol)
   Genes: WP_071802764.1 and WP_071803723.1 and WP_084556036.1 and WP_084556104.1

8. PREPHACPH
   H2O + Phthiocerol precursor bound ACP => Acyl carrier protein + H+ + Phthiocerol precursor  (cytosol)
   Genes: WP_084556101.1

9. PREPTTA
   Acyl carrier protein + Phthiocerol precursor bound coenzyme A <=> Coenzyme A + Phthiocerol precursor bound ACP  (cytosol)

10. FACOALPREPH
   ATP + Coenzyme A + Phthiocerol precursor => AMP + Diphosphate + Phthiocerol precursor bound coenzyme A  (cytosol)
   Genes: WP_084556026.1

11. PHTHDLS
   H+ + Phthiocerol precursor => CO2 + Phthiodolone  (cytosol)

12. PHTHS
   S-Adenosyl-L-methionine + Nicotinamide adenine dinucleotide phosphate - reduced + Phthiodolone => S-Adenosyl-L-homocysteine + Nicotinamide adenine dinucleotide phosphate + Phthiocerol A  (cytosol)